Clusters of the STRING functional association network
Organism: Varibaculum timonense

Mixed, incl. Transposition, DNA-mediated, and Sister chromatid cohesion: GCA_900169515_00245; GCA_900169515_00743; GCA_900169515_00745; GCA_900169515_00746; GCA_900169515_00854; GCA_900169515_01187; GCA_900169515_01380; GCA_900169515_01381; GCA_900169515_01382; GCA_900169515_01383; GCA_900169515_01384; GCA_900169515_01551; GCA_900169515_01845; GCA_900169515_01869; GCA_900169515_01870; GCA_900169515_01871; GCA_900169515_01872; GCA_900169515_01873; GCA_900169515_01874; GCA_900169515_01953; GCA_900169515_01974; GCA_900169515_01980; GCA_900169515_01981; GCA_900169515_02174; GCA_900169515_02175; GCA_900169515_02176; GCA_900169515_02177; GCA_900169515_02251
Mixed, incl. Transposition, DNA-mediated, and Sister chromatid cohesion: GCA_900169515_00245; GCA_900169515_00743; GCA_900169515_00745; GCA_900169515_00746; GCA_900169515_00854; GCA_900169515_01187; GCA_900169515_01551; GCA_900169515_01845; GCA_900169515_01869; GCA_900169515_01870; GCA_900169515_01871; GCA_900169515_01872; GCA_900169515_01873; GCA_900169515_01874; GCA_900169515_01953; GCA_900169515_01974; GCA_900169515_01980; GCA_900169515_01981; GCA_900169515_02174; GCA_900169515_02175; GCA_900169515_02176; GCA_900169515_02177; GCA_900169515_02251
Mixed, incl. Histidine metabolism, and DDE transposase sub-family: GCA_900169515_00245; GCA_900169515_00743; GCA_900169515_00745; GCA_900169515_00746; GCA_900169515_00854; GCA_900169515_01187; GCA_900169515_01551; GCA_900169515_01845; GCA_900169515_01869; GCA_900169515_01870; GCA_900169515_01871; GCA_900169515_01872; GCA_900169515_01873; GCA_900169515_01874; GCA_900169515_01953; GCA_900169515_01974; GCA_900169515_02251
Mixed, incl. Sister chromatid cohesion, and Cyclase activity: GCA_900169515_01869; GCA_900169515_01870; GCA_900169515_01871; GCA_900169515_01872; GCA_900169515_01873; GCA_900169515_01874
Histidine metabolism, and Monobactam biosynthesis: GCA_900169515_00245; GCA_900169515_00743; GCA_900169515_00745; GCA_900169515_00746; GCA_900169515_01551
Mixed, incl. Ribonuclease III family, and RNA 2-O ribose methyltransferase substrate binding: GCA_900169515_00683; GCA_900169515_00684; GCA_900169515_00686; GCA_900169515_00687; GCA_900169515_00688
Mixed, incl. Cysteine catabolic process, and The UbiC transcription regulator-associated (UTRA) domain is a conserved ligand-binding domain that has a similar fold to PUBMED:12757941. It is believed to modulate activity of bacterial transcription factors in response to binding small molecules.: GCA_900169515_01380; GCA_900169515_01381; GCA_900169515_01382; GCA_900169515_01383; GCA_900169515_01384
Mixed, incl. Helix-turn-helix domain, rpiR family, and Basal transcription factors: GCA_900169515_00087; GCA_900169515_00088; GCA_900169515_00089; GCA_900169515_00090; GCA_900169515_00091; GCA_900169515_00092; GCA_900169515_00093; GCA_900169515_00094; GCA_900169515_00096; GCA_900169515_00097; GCA_900169515_00098; GCA_900169515_00100; GCA_900169515_02059
Mixed, incl. Basal transcription factors, and PPIC-type PPIASE domain: GCA_900169515_00090; GCA_900169515_00091; GCA_900169515_00092; GCA_900169515_00093; GCA_900169515_00094
Helix-turn-helix domain, rpiR family, and Phosphonate and phosphinate metabolism: GCA_900169515_00096; GCA_900169515_00097; GCA_900169515_00098; GCA_900169515_00100; GCA_900169515_02059
Mixed, incl. Negative regulation of growth, and Sporulation: GCA_900169515_02093; GCA_900169515_02094; GCA_900169515_02098; GCA_900169515_02099; GCA_900169515_02100
Mostly uncharacterized, incl. Restriction endodeoxyribonuclease activity, and PspC domain: GCA_900169515_00040; GCA_900169515_00041; GCA_900169515_00042; GCA_900169515_00044; GCA_900169515_01303; GCA_900169515_01304; GCA_900169515_01305; GCA_900169515_01306; GCA_900169515_01307; GCA_900169515_01768; GCA_900169515_01769; GCA_900169515_01770; GCA_900169515_01771; GCA_900169515_01772; GCA_900169515_01773; GCA_900169515_01776; GCA_900169515_01778; GCA_900169515_01779; GCA_900169515_01780; GCA_900169515_01781; GCA_900169515_01782; GCA_900169515_01783; GCA_900169515_01784; GCA_900169515_01785; GCA_900169515_01786; GCA_900169515_01787; GCA_900169515_01788; GCA_900169515_01789; GCA_900169515_01790; GCA_900169515_01791; GCA_900169515_01792; GCA_900169515_01793; GCA_900169515_01794; GCA_900169515_01795; GCA_900169515_01796; GCA_900169515_01797; GCA_900169515_01800; GCA_900169515_01840; GCA_900169515_01841; GCA_900169515_01842; GCA_900169515_01843; GCA_900169515_02071; GCA_900169515_02072; GCA_900169515_02073; GCA_900169515_02136; GCA_900169515_02138; GCA_900169515_02139
Mostly uncharacterized, incl. Restriction endodeoxyribonuclease activity, and DNA methylase: GCA_900169515_01768; GCA_900169515_01769; GCA_900169515_01770; GCA_900169515_01771; GCA_900169515_01772; GCA_900169515_01773; GCA_900169515_01776; GCA_900169515_01778; GCA_900169515_01779; GCA_900169515_01780; GCA_900169515_01781; GCA_900169515_01782; GCA_900169515_01783; GCA_900169515_01784; GCA_900169515_01785; GCA_900169515_01786; GCA_900169515_01787; GCA_900169515_01788; GCA_900169515_01789; GCA_900169515_01790; GCA_900169515_01791; GCA_900169515_01792; GCA_900169515_01793; GCA_900169515_01794; GCA_900169515_01795; GCA_900169515_01796; GCA_900169515_01797; GCA_900169515_01800
Mostly uncharacterized, incl. IrrE N-terminal-like domain, and Protein dephosphorylation: GCA_900169515_01782; GCA_900169515_01783; GCA_900169515_01784; GCA_900169515_01785; GCA_900169515_01786; GCA_900169515_01787; GCA_900169515_01790; GCA_900169515_01791; GCA_900169515_01792; GCA_900169515_01793; GCA_900169515_01794; GCA_900169515_01795; GCA_900169515_01796; GCA_900169515_01797
Mixed, incl. IrrE N-terminal-like domain, and Helix-turn-helix XRE-family like proteins: GCA_900169515_01790; GCA_900169515_01791; GCA_900169515_01792; GCA_900169515_01793; GCA_900169515_01794; GCA_900169515_01795
Mixed, incl. Coiled coil: GCA_900169515_01782; GCA_900169515_01783; GCA_900169515_01784; GCA_900169515_01785; GCA_900169515_01786; GCA_900169515_01787
Mixed, incl. Restriction endodeoxyribonuclease activity, and DNA methylase: GCA_900169515_01768; GCA_900169515_01769; GCA_900169515_01770; GCA_900169515_01771; GCA_900169515_01772; GCA_900169515_01773; GCA_900169515_01776; GCA_900169515_01778; GCA_900169515_01779; GCA_900169515_01780; GCA_900169515_01781; GCA_900169515_01788; GCA_900169515_01789; GCA_900169515_01800
Restriction endodeoxyribonuclease activity, and DNA methylase: GCA_900169515_01778; GCA_900169515_01779; GCA_900169515_01780; GCA_900169515_01788; GCA_900169515_01789
Mixed, incl. L-glutamate import, and Sigma-70, region 4: GCA_900169515_01768; GCA_900169515_01769; GCA_900169515_01770; GCA_900169515_01771; GCA_900169515_01772; GCA_900169515_01773
Mostly uncharacterized, incl. NusB family, and Formyl transferase: GCA_900169515_02277; GCA_900169515_02278; GCA_900169515_02283; GCA_900169515_02284; GCA_900169515_02285; GCA_900169515_02286; GCA_900169515_02287; GCA_900169515_02288; GCA_900169515_02289; GCA_900169515_02290; GCA_900169515_02292
Mixed, incl. PspC domain, and Protein repair: GCA_900169515_00040; GCA_900169515_00041; GCA_900169515_00042; GCA_900169515_00044; GCA_900169515_01303; GCA_900169515_01304; GCA_900169515_01305; GCA_900169515_01306; GCA_900169515_01307; GCA_900169515_01840; GCA_900169515_01841; GCA_900169515_01842; GCA_900169515_01843; GCA_900169515_02136; GCA_900169515_02138; GCA_900169515_02139
Mixed, incl. PspC domain, and Protein repair: GCA_900169515_00040; GCA_900169515_01840; GCA_900169515_01841; GCA_900169515_01842; GCA_900169515_01843
Mixed, incl. NusB family, and Formyl transferase: GCA_900169515_02283; GCA_900169515_02284; GCA_900169515_02285; GCA_900169515_02286; GCA_900169515_02287
Mixed, incl. PspC domain, and Response to nitrosative stress: GCA_900169515_01303; GCA_900169515_01304; GCA_900169515_01305; GCA_900169515_01306; GCA_900169515_01307; GCA_900169515_02136; GCA_900169515_02138; GCA_900169515_02139
Mixed, incl. Coiled coil, and Protein of unknown function (DUF2577): GCA_900169515_01705; GCA_900169515_01706; GCA_900169515_01707; GCA_900169515_01708; GCA_900169515_01709; GCA_900169515_01710; GCA_900169515_01711; GCA_900169515_01712; GCA_900169515_01713; GCA_900169515_01714; GCA_900169515_01715; GCA_900169515_01716; GCA_900169515_01717; GCA_900169515_01718; GCA_900169515_01719; GCA_900169515_01720; GCA_900169515_01721; GCA_900169515_01722; GCA_900169515_01723; GCA_900169515_01724; GCA_900169515_02371; GCA_900169515_02372; GCA_900169515_02373; GCA_900169515_02374; GCA_900169515_02375; GCA_900169515_02376; GCA_900169515_02377; GCA_900169515_02378; GCA_900169515_02379; GCA_900169515_02380; GCA_900169515_02381; GCA_900169515_02382; GCA_900169515_02383; GCA_900169515_02384; GCA_900169515_02385; GCA_900169515_02386; GCA_900169515_02387; GCA_900169515_02388; GCA_900169515_02389; GCA_900169515_02390; GCA_900169515_02391; GCA_900169515_02392; GCA_900169515_02393; GCA_900169515_02394; GCA_900169515_02395; GCA_900169515_02396; GCA_900169515_02397; GCA_900169515_02398; GCA_900169515_02399; GCA_900169515_02400; GCA_900169515_02401; GCA_900169515_02402; GCA_900169515_02403; GCA_900169515_02404; GCA_900169515_02405; GCA_900169515_02406; GCA_900169515_02407
Mixed, incl. Coiled coil, and Lysin motif: GCA_900169515_01705; GCA_900169515_01706; GCA_900169515_01708; GCA_900169515_01712; GCA_900169515_01713; GCA_900169515_01715; GCA_900169515_01716; GCA_900169515_01718; GCA_900169515_02374; GCA_900169515_02375; GCA_900169515_02376; GCA_900169515_02377; GCA_900169515_02379; GCA_900169515_02380; GCA_900169515_02381; GCA_900169515_02382; GCA_900169515_02383; GCA_900169515_02384; GCA_900169515_02385; GCA_900169515_02386; GCA_900169515_02387; GCA_900169515_02388; GCA_900169515_02389; GCA_900169515_02390; GCA_900169515_02391; GCA_900169515_02392; GCA_900169515_02393; GCA_900169515_02394; GCA_900169515_02395; GCA_900169515_02396; GCA_900169515_02397; GCA_900169515_02398; GCA_900169515_02399; GCA_900169515_02400; GCA_900169515_02401; GCA_900169515_02402; GCA_900169515_02403; GCA_900169515_02404; GCA_900169515_02405; GCA_900169515_02406; GCA_900169515_02407
Mostly uncharacterized, incl. Virion assembly, and Phage tail tube protein: GCA_900169515_01705; GCA_900169515_01706; GCA_900169515_01708; GCA_900169515_01712; GCA_900169515_01713; GCA_900169515_01715; GCA_900169515_01716; GCA_900169515_01718; GCA_900169515_02374; GCA_900169515_02375; GCA_900169515_02376; GCA_900169515_02377; GCA_900169515_02379; GCA_900169515_02380; GCA_900169515_02383; GCA_900169515_02384; GCA_900169515_02385; GCA_900169515_02387; GCA_900169515_02388; GCA_900169515_02389; GCA_900169515_02392; GCA_900169515_02393; GCA_900169515_02394; GCA_900169515_02395; GCA_900169515_02396; GCA_900169515_02397; GCA_900169515_02398; GCA_900169515_02399
Mostly uncharacterized, incl. Virion assembly, and Virion: GCA_900169515_02374; GCA_900169515_02375; GCA_900169515_02376; GCA_900169515_02377; GCA_900169515_02379; GCA_900169515_02380; GCA_900169515_02383; GCA_900169515_02384; GCA_900169515_02385; GCA_900169515_02387; GCA_900169515_02388; GCA_900169515_02389; GCA_900169515_02392; GCA_900169515_02393; GCA_900169515_02394; GCA_900169515_02395; GCA_900169515_02396; GCA_900169515_02397; GCA_900169515_02398; GCA_900169515_02399
Mixed, incl. Virion assembly, and Virion: GCA_900169515_02374; GCA_900169515_02375; GCA_900169515_02376; GCA_900169515_02377; GCA_900169515_02379; GCA_900169515_02380; GCA_900169515_02383; GCA_900169515_02384; GCA_900169515_02385; GCA_900169515_02388; GCA_900169515_02389
Mixed, incl. Phage tail tube protein, and Bacteriophage HK97-gp10, putative tail-component: GCA_900169515_02383; GCA_900169515_02384; GCA_900169515_02385; GCA_900169515_02388; GCA_900169515_02389
Mixed, incl. Baseplate J-like protein, and Phage tail sheath C-terminal domain: GCA_900169515_02387; GCA_900169515_02393; GCA_900169515_02396; GCA_900169515_02397; GCA_900169515_02399
Mixed, incl. Baseplate J-like protein, and Phage tail sheath C-terminal domain: GCA_900169515_01705; GCA_900169515_01712; GCA_900169515_01715; GCA_900169515_01716; GCA_900169515_01718
Uncharacterized: GCA_900169515_02391; GCA_900169515_02400; GCA_900169515_02401; GCA_900169515_02402; GCA_900169515_02403
Mostly uncharacterized, incl. Subtilase family, and Protein of unknown function (DUF2577): GCA_900169515_01707; GCA_900169515_01709; GCA_900169515_01710; GCA_900169515_01711; GCA_900169515_01714; GCA_900169515_01717; GCA_900169515_01719; GCA_900169515_01720; GCA_900169515_01721; GCA_900169515_01722; GCA_900169515_01723; GCA_900169515_01724
Mixed, incl. Protein of unknown function (DUF2577), and Signal: GCA_900169515_01711; GCA_900169515_01714; GCA_900169515_01717; GCA_900169515_01719; GCA_900169515_01720
Mostly uncharacterized, incl. Primosome complex, and Helix-turn-helix XRE-family like proteins: GCA_900169515_02348; GCA_900169515_02349; GCA_900169515_02350; GCA_900169515_02351; GCA_900169515_02352; GCA_900169515_02353; GCA_900169515_02354; GCA_900169515_02355; GCA_900169515_02356; GCA_900169515_02357; GCA_900169515_02358; GCA_900169515_02359; GCA_900169515_02360; GCA_900169515_02361; GCA_900169515_02362; GCA_900169515_02363; GCA_900169515_02364; GCA_900169515_02365; GCA_900169515_02366; GCA_900169515_02367; GCA_900169515_02368; GCA_900169515_02369; GCA_900169515_02370
